Pathway: Amino sugar and nucleotide sugar metabolism - Penaeus japonicus (kuruma prawn)
KEGG pathway pja00520
Organism: Penaeus japonicus (kuruma prawn) (Eukaryotes > Animals > other Arthropods > Crustaceans)
The steps and any description are KEGG's general ones. This genome's genes are matched to them by orthology.
Class: Metabolism > Glycan biosynthesis and metabolism

UDP-GlcNAc biosynthesis, eukaryotes, Fru-6P => UDP-GlcNAc (module M00892, complete in this genome)
(1) D-Fructose 6-phosphate => D-Glucosamine 6-phosphate. L-Glutamine + D-Fructose 6-phosphate <=> L-Glutamate + D-Glucosamine 6-phosphate (R00768, EC 2.6.1.16). Catalysed by glutamine---fructose-6-phosphate transaminase (isomerizing): 122259330.
(2) D-Glucosamine 6-phosphate => N-Acetyl-D-glucosamine 6-phosphate. Acetyl-CoA + D-Glucosamine 6-phosphate <=> CoA + N-Acetyl-D-glucosamine 6-phosphate (R02058, EC 2.3.1.4). Catalysed by glucosamine-phosphate N-acetyltransferase: Gnpnat (122260907).
(3) N-Acetyl-D-glucosamine 6-phosphate <=> N-Acetyl-alpha-D-glucosamine 1-phosphate (R08193, EC 5.4.2.3). Catalysed by phosphoacetylglucosamine mutase: nst (122266109).
(4) N-Acetyl-alpha-D-glucosamine 1-phosphate => UDP-N-acetyl-alpha-D-glucosamine. UTP + N-Acetyl-alpha-D-glucosamine 1-phosphate <=> Diphosphate + UDP-N-acetyl-alpha-D-glucosamine (R00416, EC 2.7.7.23). Catalysed by UDP-N-acetylglucosamine/UDP-N-acetylgalactosamine diphosphorylase: mmy (122247783).

GDP-Man biosynthesis, Fru-6P => GDP-Man (module M01000, complete in this genome)
(1) D-Fructose 6-phosphate <=> D-Mannose 6-phosphate. D-Mannose 6-phosphate <=> D-Fructose 6-phosphate (R00772, EC 5.3.1.8). Catalysed by mannose-6-phosphate isomerase: Mpi (122253515).
(2) D-Mannose 6-phosphate <=> D-Mannose 1-phosphate (R01818, EC 5.4.2.8). Catalysed by phosphomannomutase: Pmm2 (122246249).
(3) D-Mannose 1-phosphate <=> GDP-mannose. GTP + D-Mannose 1-phosphate <=> Diphosphate + GDP-mannose (R00885, EC 2.7.7.13). Catalysed by mannose-1-phosphate guanylyltransferase: Gmppa (122258159).

UDP-Gal biosynthesis, Gal => UDP-Gal (module M00554, complete in this genome)
(1) alpha-D-Galactose => alpha-D-Galactose 1-phosphate. ATP + alpha-D-Galactose <=> ADP + alpha-D-Galactose 1-phosphate (R01092, EC 2.7.1.6). Catalysed by galactokinase: 122262790.
(2) alpha-D-Galactose 1-phosphate <=> UDP-alpha-D-galactose. UDP-glucose + alpha-D-Galactose 1-phosphate <=> D-Glucose 1-phosphate + UDP-alpha-D-galactose (R00955, EC 2.7.7.12). Catalysed by UDPglucose--hexose-1-phosphate uridylyltransferase: Galt (122253634).

GDP-L-Fuc biosynthesis, L-Fuc => GDP-L-Fuc (module M01001, complete in this genome)
(1) L-Fucose => L-Fucose 1-phosphate. ATP + L-Fucose <=> ADP + L-Fucose 1-phosphate (R03161, EC 2.7.1.52). Catalysed by fucokinase: 122267420.
(2) L-Fucose 1-phosphate <=> GDP-L-fucose. GTP + L-Fucose 1-phosphate <=> Diphosphate + GDP-L-fucose (R01951, EC 2.7.7.30). Catalysed by fucose-1-phosphate guanylyltransferase: 122250078.

UDP-Xyl/L-Ara biosynthesis, UDP-Glc => UDP-Xyl => UDP-L-Ala (module M00997, partly present)
(1) UDP-glucose => UDP-glucuronate. UDP-glucose + H2O + 2 NAD+ <=> UDP-glucuronate + 2 NADH + 2 H+ (R00286, EC 1.1.1.22). Catalysed by UDPglucose 6-dehydrogenase: sgl (122247005).
(2) UDP-glucuronate => UDP-D-xylose. UDP-glucuronate <=> UDP-D-xylose + CO2 (R01384, EC 4.1.1.35). Catalysed by UDP-glucuronate decarboxylase: Uxs (122247072).
(3) UDP-D-xylose <=> UDP-L-arabinose. Reaction R01473. No gene is listed for this step.

Further reactions
* N-Acetyl-alpha-D-galactosamine 1-phosphate <=> UDP-N-acetyl-D-galactosamine. UTP + N-Acetyl-alpha-D-galactosamine 1-phosphate <=> Diphosphate + UDP-N-acetyl-D-galactosamine (R10183, EC 2.7.7.83). Catalysed by UDP-N-acetylglucosamine/UDP-N-acetylgalactosamine diphosphorylase: mmy.
* alpha-D-Glucose 6-phosphate <=> D-Glucose 1-phosphate. D-Glucose 1-phosphate <=> alpha-D-Glucose 6-phosphate (R00959, EC 5.4.2.2). Catalysed by phosphoglucomutase: Pgm1 (122262034); phosphoglucomutase / phosphopentomutase: 122253070.
* N-Acetyl-D-glucosamine => N-Acetyl-D-glucosamine 6-phosphate. ATP + N-Acetyl-D-glucosamine <=> ADP + N-Acetyl-D-glucosamine 6-phosphate (R01201, EC 2.7.1.59). Catalysed by N-acetylglucosamine kinase: Nagk (122261583).
* UDP-glucose <=> UDP-alpha-D-galactose (R00291, EC 5.1.3.2). Catalysed by UDP-glucose 4-epimerase: Gale (122244089), LOC122257256 (122257256), LOC122261398 (122261398).
* D-Glucuronate => D-Glucuronate 1-phosphate. ATP + D-Glucuronate <=> ADP + D-Glucuronate 1-phosphate (R01476, EC 2.7.1.43). Catalysed by glucuronokinase: 122247701.
* D-Glucosamine 6-phosphate => D-Fructose 6-phosphate. D-Glucosamine 6-phosphate + H2O <=> D-Fructose 6-phosphate + Ammonia (R00765, EC 3.5.99.6). Catalysed by glucosamine-6-phosphate deaminase: Oscillin (122248985).
* UDP-N-acetyl-alpha-D-glucosamine => Chitin. UDP-N-acetyl-alpha-D-glucosamine + Chitin <=> UDP + Chitin (R02335, EC 2.4.1.16). Catalysed by chitin synthase: kkv (122261256).
* Chitin => N-Acetyl-D-glucosamine. Chitin + H2O <=> N-Acetyl-D-glucosamine + Chitin (R01206, EC 3.2.1.14). Catalysed by chitinase: 122248503, 122257296, 122257297, 122266683, 122267142.
* N-Acetyl-D-glucosamine 6-phosphate => D-Glucosamine 6-phosphate. N-Acetyl-D-glucosamine 6-phosphate + H2O <=> D-Glucosamine 6-phosphate + Acetate (R02059, EC 3.5.1.25). Catalysed by N-acetylglucosamine-6-phosphate deacetylase: 122265919.
* Chitin => Chitobiose. Chitin + H2O <=> Chitobiose + Chitin (R02334, EC 3.2.1.14). Catalysed by chitinase: 122248503, 122257296, 122257297, 122266683, 122267142.
* Chitobiose => N-Acetyl-D-glucosamine. Chitobiose + H2O <=> 2 N-Acetyl-D-glucosamine (R00022, EC 3.2.1.52). Catalysed by hexosaminidase: 122245545, 122258913, 122260299, 122260301.
* alpha-D-Glucose 6-phosphate <=> beta-D-Fructose 6-phosphate (R02740, EC 5.3.1.9). Catalysed by glucose-6-phosphate isomerase: 122255165.
* alpha-D-Glucose 6-phosphate <=> D-Fructose 6-phosphate (R13199, EC 5.3.1.9). Catalysed by glucose-6-phosphate isomerase: 122255165.
* N-Acetyl-D-galactosamine => N-Acetyl-alpha-D-galactosamine 1-phosphate. N-Acetyl-D-galactosamine + ATP <=> N-Acetyl-alpha-D-galactosamine 1-phosphate + ADP (R08967, EC 2.7.1.157). Catalysed by N-acetylgalactosamine kinase: Galk (122265572).

Modules complete in this genome
* UDP-Glc biosynthesis, Glc => UDP-Glc (M00549)
* UDP-Gal biosynthesis, Gal => UDP-Gal (M00554)
* UDP-GlcNAc biosynthesis, eukaryotes, Fru-6P => UDP-GlcNAc (M00892)
* UDP-GlcNAc biosynthesis, GlcNAc => UDP-GlcNAc (M01003)
* GDP-Man biosynthesis, Man => GDP-Man (M01015)
* GDP-L-Fuc biosynthesis, L-Fuc => GDP-L-Fuc (M01001)
* GDP-Man biosynthesis, Fru-6P => GDP-Man (M01000)
